# Other glycan degradation - Frateuria soli
KEGG pathway fsg00511
Organism: Frateuria soli (Prokaryotes > Bacteria > other Gammaproteobacteria > Frateuria)
Derived from the reference map by orthology, which does not show that the pathway is active here.
Class: Metabolism > Glycan biosynthesis and metabolism

[Genes]
- LQ771_14220: family 20 glycosylhydrolase [K12373; EC 3.2.1.52]
- LQ771_11865: glycoside hydrolase family 2 protein [K01192; EC 3.2.1.25]
- LQ771_04315: N(4)-(beta-N-acetylglucosaminyl)-L-asparaginase [K01444; EC 3.5.1.26]
